One subsystem of Gut microbiome atlas model msp_0249, a genome-scale metabolic model of unclassified Ruminococcaceae (metagenomic species pangenome msp_0249): 4 reactions.
The model file names no subsystems; reactions are grouped by the subsystem or pathway that their identifiers have in BiGG, VMH, KEGG or MetaCyc, so a group may be only a fragment of its pathway.

1. 3'-Phospho-5'-adenylyl sulfate 3'(2')-phosphohydrolase, EC 3.1.3.7
   H2O + 3-phosphoadenylylsulfate → Phosphate + H+ + APS  (cytosol)

2. Sulfur:oxygen oxidoreductase, EC 1.13.11.18
   H2O + O2 + S → H+ + Sulfite  (cytosol)

3. thiosulfate:cyanide sulfurtranserase, EC 2.8.1.1
   Sulfite + Thiocyanate → HCN + H2S2O3  (cytosol)

4. adenosine 3',5'-bisphosphate,sulfite:oxidized-thioredoxin oxidoreductase, EC 1.8.4.8
   3-phosphoadenylylsulfate + trdrd → Adenosine 3-5-bisphosphate + Sulfite + trdox  (cytosol)

Subsystem: Sulfur metabolism